Tetrahydrobiopterin biosynthesis in Alligator mississippiensis

Class: Cofactor biosynthesis. Proteins placed by automatic annotation (unreviewed entries).

Other members. Genes: PTS (Y1Q_0010142, A0A151NFU4), Y1Q_0010141 (A0A151NGP0)
